L-threonine degradation via oxydo-reductase pathway in Tessaracoccus bendigoensis DSM 12906

Class: Amino-acid degradation. Proteins placed by automatic annotation (unreviewed entries).

Sub-pathway: glycine from L-threonine
Step 1 of 2: L-threonine 3-dehydrogenase (EC 1.1.1.103). Genes: tdh (SAMN02745244_01196, A0A1M6EI40)
  L-threonine + NAD(+) = (2S)-2-amino-3-oxobutanoate + NADH + H(+) [RHEA:13161]
Step 2 of 2: glycine C-acetyltransferase (EC 2.3.1.29). Genes: kbl (SAMN02745244_01197, A0A1M6EID8)
  glycine + acetyl-CoA = (2S)-2-amino-3-oxobutanoate + CoA [RHEA:20736]
